Organism: Aerococcus tenax. Proteins placed by automatic annotation (unreviewed entries).

Sub-pathway: 5-phospho-alpha-D-ribose 1-diphosphate from D-ribose 5-phosphate (route I)
Step 1 of 1: ribose-phosphate diphosphokinase (EC 2.7.6.1). Genes: prs (F6I34_05030, A0A120I9X3)
  D-ribose 5-phosphate + ATP = 5-phospho-alpha-D-ribose 1-diphosphate + AMP + H(+) [RHEA:15609]

Pathway: 5-phospho-alpha-D-ribose 1-diphosphate biosynthesis (metabolic intermediate biosynthesis) in Aerococcus tenax.
